Glycerolipid metabolism in unclassified Muribaculaceae (metagenomic species pangenome msp_1130)
Subsystem of Gut microbiome atlas model msp_1130, a genome-scale metabolic model of unclassified Muribaculaceae (metagenomic species pangenome msp_1130). It holds 5 reactions.
The model file names no subsystems; reactions are grouped by the subsystem or pathway that their identifiers have in BiGG, VMH, KEGG or MetaCyc, so a group may be only a fragment of its pathway.

1. Glycerol:NAD+ oxidoreductase (rxn00763), EC 1.1.1.1, 1.1.1.2, 1.1.1.21, 1.1.1.72
   NADH + H+ + D-Glyceraldehyde -> NAD + Glycerol  (cytosol)

2. Glycerol:NADP+ oxidoreductase (rxn00765), EC 1.1.1.1, 1.1.1.2, 1.1.1.21, 1.1.1.72
   NADPH + H+ + D-Glyceraldehyde -> NADP + Glycerol  (cytosol)

3. 1-acylglycerol-3-phosphate O-acyltransferase (rxn06140), EC 2.3.1.51
   1-Acyl-sn-glycerol 3-phosphate + Acyl-CoA -> CoA + 1,2-diacyl-sn-glycerol 3-phosphate  (cytosol)

4. Phosphatidylglycerol:membrane-derived-oligosaccharide-D-glucose (rxn06850), EC 2.7.8.20
   Phosphatidylglycerol + Diglucosyl-diacylglycerol <-> 1,2-Diacyl-sn-glycerol + Glycerophosphoglycoglycerolipid  (cytosol)

5. UDPglucose:1,2-diacylglycerol 3-D-glucosyltransferase (rxn06219), EC 2.4.1.157
   UDP-glucose + 1,2-Diacyl-sn-glycerol <-> UDP + Glcbeta1->3acyl2Gro  (cytosol)